Gluconeogenesis in Parasedimentitalea marina

Class: Carbohydrate biosynthesis. Proteins placed by automatic annotation (unreviewed entries).

Member: glucose-6-phosphate isomerase (EC 5.3.1.9). Genes: pgi (EBB79_03685, A0A3T0MZ90)
  alpha-D-glucose 6-phosphate = beta-D-fructose 6-phosphate [RHEA:11816]
Member: triose-phosphate isomerase (EC 5.3.1.1). Genes: tpiA (EBB79_07020, A0A3T0N0X9)
  D-glyceraldehyde 3-phosphate = dihydroxyacetone phosphate [RHEA:18585]
Member: phosphoenolpyruvate carboxykinase (ATP) (EC 4.1.1.49). Genes: pckA (EBB79_01130, A0A3T0MY00)
  oxaloacetate + ATP = phosphoenolpyruvate + ADP + CO2 [RHEA:18617]
Member: pyruvate carboxylase (EC 6.4.1.1). Genes: EBB79_06085 (A0A3T0N0H9)
  hydrogencarbonate + pyruvate + ATP = oxaloacetate + ADP + phosphate + H(+) [RHEA:20844]
